A KEGG organism pathway
Organism: Primulina eburnea (Eukaryotes > Plants > Eudicots > African violet family)
Projected from a reference pathway through KEGG orthologs, so not all of it need apply to this organism.

[Reaction sequence 1]
Step 1: Uracil <=> 5,6-Dihydrouracil. 5,6-Dihydrouracil + NADP+ <=> Uracil + NADPH + H+ (R00978, EC 1.3.1.2). Catalysed by dihydropyrimidine dehydrogenase (NADP+): 140803390, 140819828.
Step 2: 5,6-Dihydrouracil <=> 3-Ureidopropionate. 5,6-Dihydrouracil + H2O <=> 3-Ureidopropionate (R02269, EC 3.5.2.2). Catalysed by dihydropyrimidinase: 140821393.
Step 3: 3-Ureidopropionate => beta-Alanine. 3-Ureidopropionate + H2O <=> beta-Alanine + CO2 + Ammonia (R00905, EC 3.5.1.6). Catalysed by beta-ureidopropionase: 140818102.
Step 4: New starting compound: Thymine <=> (R)-5,6-Dihydrothymine. (R)-5,6-Dihydrothymine + NADP+ <=> Thymine + NADPH + H+ (R01415, EC 1.3.1.2). Catalysed by dihydropyrimidine dehydrogenase (NADP+): 140803390, 140819828.
Step 5: (R)-5,6-Dihydrothymine <=> (R)-3-Ureidoisobutyrate. (R)-5,6-Dihydrothymine + H2O <=> (R)-3-Ureidoisobutyrate (R03055, EC 3.5.2.2). Catalysed by dihydropyrimidinase: 140821393.
Step 6: (R)-3-Ureidoisobutyrate => (R)-3-Amino-2-methylpropanoate. (R)-3-Ureidoisobutyrate + H2O <=> (R)-3-Amino-2-methylpropanoate + CO2 + Ammonia (R04666, EC 3.5.1.6). Catalysed by beta-ureidopropionase: 140818102.

[Reaction sequence 2]
Step 1: UDP => dUDP. dUDP + Thioredoxin disulfide + H2O <=> Thioredoxin + UDP (R02018, EC 1.17.4.1). Catalysed by ribonucleoside-diphosphate reductase subunit M1: 140837037; ribonucleoside-diphosphate reductase subunit M2: 140804694, 140822248, 140826551.
Step 2: dUDP <=> dUTP. ATP + dUDP <=> ADP + dUTP (R02331, EC 2.7.4.6). Catalysed by nucleoside-diphosphate kinase: 140807976, 140821729, 140826671, 140829300.
Step 3: dUTP => dUMP. dUTP + H2O <=> dUMP + Diphosphate (R02100, EC 3.6.1.23). Catalysed by dUTP diphosphatase: 140807502.
Step 4: dUMP => dTMP. dUMP + 5,10-Methylenetetrahydrofolate <=> Dihydrofolate + dTMP (R02101, EC 2.1.1.45). Catalysed by dihydrofolate reductase / thymidylate synthase: 140819764.
Step 5: dTMP => dTDP. ATP + dTMP <=> ADP + dTDP (R02094, EC 2.7.4.9). Catalysed by dTMP kinase: 140823468.
Step 6: dTDP <=> dTTP. ATP + dTDP <=> ADP + dTTP (R02093, EC 2.7.4.6). Catalysed by nucleoside-diphosphate kinase: 140807976, 140821729, 140826671, 140829300.

[Reaction sequence 3]
Step 1: UMP <=> UDP. ATP + UMP <=> ADP + UDP (R00158, EC 2.7.4.14, 2.7.4.22). Catalysed by uridylate kinase: 140821683, 140826391; UMP-CMP kinase: 140825651, 140826682, 140841087, 140842638.
Step 2: UDP <=> UTP. ATP + UDP <=> ADP + UTP (R00156, EC 2.7.4.6). Catalysed by nucleoside-diphosphate kinase: 140807976, 140821729, 140826671, 140829300.
Step 3: UTP => CTP. ATP + UTP + Ammonia <=> ADP + Orthophosphate + CTP (R00571, EC 6.3.4.2). Catalysed by CTP synthase: 140836647, 140838610, 140840100, 140842311. Alternatively: ATP + UTP + L-Glutamine + H2O <=> ADP + Orthophosphate + CTP + L-Glutamate (R00573, EC 6.3.4.2). Catalysed by CTP synthase: 140836647, 140838610, 140840100, 140842311.
Step 4: CTP <=> CDP. ATP + CDP <=> ADP + CTP (R00570, EC 2.7.4.6). Catalysed by nucleoside-diphosphate kinase: 140807976, 140821729, 140826671, 140829300.

[Reaction sequence 4]
Step 1: ADP => dADP. dADP + Thioredoxin disulfide + H2O <=> Thioredoxin + ADP (R02017, EC 1.17.4.1). Catalysed by ribonucleoside-diphosphate reductase subunit M1: 140837037; ribonucleoside-diphosphate reductase subunit M2: 140804694, 140822248, 140826551.
Step 2: dADP => dATP. ATP + dADP <=> ADP + dATP (R01137, EC 2.7.4.6). Catalysed by nucleoside-diphosphate kinase: 140807976, 140821729, 140826671, 140829300.
Step 3: New starting compound: GDP => dGDP. dGDP + Thioredoxin disulfide + H2O <=> GDP + Thioredoxin (R02019, EC 1.17.4.1). Catalysed by ribonucleoside-diphosphate reductase subunit M1: 140837037; ribonucleoside-diphosphate reductase subunit M2: 140804694, 140822248, 140826551.
Step 4: dGDP => dGTP. ATP + dGDP <=> ADP + dGTP (R01857, EC 2.7.4.6). Catalysed by nucleoside-diphosphate kinase: 140807976, 140821729, 140826671, 140829300.
Step 5: New starting compound: CDP => dCDP. dCDP + Thioredoxin disulfide + H2O <=> Thioredoxin + CDP (R02024, EC 1.17.4.1). Catalysed by ribonucleoside-diphosphate reductase subunit M1: 140837037; ribonucleoside-diphosphate reductase subunit M2: 140804694, 140822248, 140826551.
Step 6: dCDP <=> dCTP. ATP + dCDP <=> ADP + dCTP (R02326, EC 2.7.4.6). Catalysed by nucleoside-diphosphate kinase: 140807976, 140821729, 140826671, 140829300.
Step 7: New starting compound: UDP => dUDP. Reaction R02018 (140837037, 140804694, 140822248, 140826551), as in step 1 of reaction sequence 2.
Step 8: dUDP <=> dUTP. Reaction R02331 (140807976, 140821729, 140826671, 140829300), as in step 2 of reaction sequence 2.

[Further reactions]
  L-Glutamine => Carbamoyl phosphate. 2 ATP + L-Glutamine + HCO3- + H2O <=> 2 ADP + Orthophosphate + L-Glutamate + Carbamoyl phosphate (R00575, EC 6.3.5.5). Catalysed by carbamoyl-phosphate synthase large subunit: 140810873, 140828162; carbamoyl-phosphate synthase small subunit: 140827201.
  Carbamoyl phosphate => N-Carbamoyl-L-aspartate. Carbamoyl phosphate + L-Aspartate <=> Orthophosphate + N-Carbamoyl-L-aspartate (R01397, EC 2.1.3.2). Catalysed by aspartate carbamoyltransferase catalytic subunit: 140815264.
  N-Carbamoyl-L-aspartate <=> (S)-Dihydroorotate. (S)-Dihydroorotate + H2O <=> N-Carbamoyl-L-aspartate (R01993, EC 3.5.2.3). Catalysed by dihydroorotase: 140823404.
  (S)-Dihydroorotate <=> Orotate. (S)-Dihydroorotate + Quinone <=> Orotate + Hydroquinone (R01868, EC 1.3.5.2). Catalysed by dihydroorotate dehydrogenase: 140833917.
  Orotate + 5-Phospho-alpha-D-ribose 1-diphosphate <=> Orotidine 5'-phosphate. Orotidine 5'-phosphate + Diphosphate <=> Orotate + 5-Phospho-alpha-D-ribose 1-diphosphate (R01870, EC 2.4.2.10). Catalysed by uridine monophosphate synthetase: 140823392.
  Orotidine 5'-phosphate => UMP. Orotidine 5'-phosphate <=> UMP + CO2 (R00965, EC 4.1.1.23). Catalysed by uridine monophosphate synthetase: 140823392.
  Uracil => UMP. UMP + Diphosphate <=> Uracil + 5-Phospho-alpha-D-ribose 1-diphosphate (R00966, EC 2.4.2.9). Catalysed by uracil phosphoribosyltransferase: 140842507.
  UMP => Uridine. UMP + H2O <=> Uridine + Orthophosphate (R00963, EC 3.1.3.5). Catalysed by 5'/3'-nucleotidase: 140829201, 140829202, 140830691, 140834924.
  Uridine => UMP. ATP + Uridine <=> ADP + UMP (R00964, EC 2.7.1.48). Catalysed by uridine kinase: 140803322, 140804472, 140807826, 140816590, 140821974, 140822708, 140832892.
  Uracil <=> Pseudouridine 5'-phosphate. Uracil + D-Ribose 5-phosphate <=> Pseudouridine 5'-phosphate + H2O (R01055, EC 4.2.1.70). Catalysed by pseudouridylate synthase: 140834133.
  Uridine => UMP. UTP + Uridine <=> UDP + UMP (R00967). Catalysed by uridine kinase: 140803322, 140804472, 140807826, 140816590, 140821974, 140822708, 140832892.
  Uridine => UMP. GTP + Uridine <=> GDP + UMP (R00968, EC 2.7.1.48). Catalysed by uridine kinase: 140803322, 140804472, 140807826, 140816590, 140821974, 140822708, 140832892.
  Uridine => UMP. ITP + Uridine <=> IDP + UMP (R00970). Catalysed by uridine kinase: 140803322, 140804472, 140807826, 140816590, 140821974, 140822708, 140832892.
  Uridine => Uracil. Uridine + H2O <=> Uracil + D-Ribose (R01080, EC 3.2.2.3). Catalysed by uridine nucleosidase: 140826084, 140827657.
  Uridine => UMP. dGTP + Uridine <=> dGDP + UMP (R01880). Catalysed by uridine kinase: 140803322, 140804472, 140807826, 140816590, 140821974, 140822708, 140832892.
  Uridine => UMP. dTTP + Uridine <=> dTDP + UMP (R02097). Catalysed by uridine kinase: 140803322, 140804472, 140807826, 140816590, 140821974, 140822708, 140832892.
  Uridine => UMP. dCTP + Uridine <=> dCDP + UMP (R02327). Catalysed by uridine kinase: 140803322, 140804472, 140807826, 140816590, 140821974, 140822708, 140832892.
  Uridine => UMP. dUTP + Uridine <=> dUDP + UMP (R02332). Catalysed by uridine kinase: 140803322, 140804472, 140807826, 140816590, 140821974, 140822708, 140832892.
  UDP => UMP. UDP + H2O <=> UMP + Orthophosphate (R00155, EC 3.6.1.5). Catalysed by apyrase: 140809100; apyrase: 140820844.
  dUMP => dUDP. ATP + dUMP <=> ADP + dUDP (R02098, EC 2.7.4.9). Catalysed by dTMP kinase: 140823468.
  dUMP => Deoxyuridine. dUMP + H2O <=> Deoxyuridine + Orthophosphate (R02102, EC 3.1.3.5, 3.1.3.89). Catalysed by 5'/3'-nucleotidase: 140829201, 140829202, 140830691, 140834924; 5'-deoxynucleotidase: 140805876, 140817021.
  Deoxyuridine => dUMP. ATP + Deoxyuridine <=> ADP + dUMP (R02099, EC 2.7.1.21). Catalysed by thymidine kinase: 140809447, 140836825.
  dTMP => Thymidine. dTMP + H2O <=> Thymidine + Orthophosphate (R01569, EC 3.1.3.5, 3.1.3.89). Catalysed by 5'/3'-nucleotidase: 140829201, 140829202, 140830691, 140834924; 5'-deoxynucleotidase: 140805876, 140817021.
  Thymidine => dTMP. ATP + Thymidine <=> ADP + dTMP (R01567, EC 2.7.1.21). Catalysed by thymidine kinase: 140809447, 140836825.
  dTDP => dTMP. dTDP + H2O <=> dTMP + Orthophosphate (R02092, EC 3.6.1.5). Catalysed by apyrase: 140809100; apyrase: 140820844.
  dTTP => dTDP. dTTP + H2O <=> dTDP + Orthophosphate (R02095, EC 3.6.1.5). Catalysed by apyrase: 140809100; apyrase: 140820844.
  dTTP => dTMP. dTTP + H2O <=> dTMP + Diphosphate (R11323, EC 3.6.1.9). Catalysed by ectonucleotide pyrophosphatase/phosphodiesterase family member 1/3: 140818068, 140825867.
  UTP => UDP. UTP + H2O <=> UDP + Orthophosphate (R00159, EC 3.6.1.5). Catalysed by apyrase: 140809100; apyrase: 140820844.
  UTP => UMP. UTP + H2O <=> UMP + Diphosphate (R00662, EC 3.6.1.9). Catalysed by ectonucleotide pyrophosphatase/phosphodiesterase family member 1/3: 140818068, 140825867.
  CTP => CMP. CTP + H2O <=> CMP + Diphosphate (R00515, EC 3.6.1.9). Catalysed by ectonucleotide pyrophosphatase/phosphodiesterase family member 1/3: 140818068, 140825867.
  Cytidine => CMP. ATP + Cytidine <=> ADP + CMP (R00513, EC 2.7.1.48). Catalysed by uridine kinase: 140803322, 140804472, 140807826, 140816590, 140821974, 140822708, 140832892.
  CMP => Cytidine. CMP + H2O <=> Cytidine + Orthophosphate (R00511, EC 3.1.3.5, 3.1.3.91). Catalysed by 5'/3'-nucleotidase: 140829201, 140829202, 140830691, 140834924; 7-methylguanosine nucleotidase: 140817114.
  Cytidine => CMP. UTP + Cytidine <=> UDP + CMP (R00516). Catalysed by uridine kinase: 140803322, 140804472, 140807826, 140816590, 140821974, 140822708, 140832892.
  CMP <=> CDP. ATP + CMP <=> ADP + CDP (R00512, EC 2.7.4.14). Catalysed by UMP-CMP kinase: 140825651, 140826682, 140841087, 140842638.
  CDP => CMP. CDP + H2O <=> CMP + Orthophosphate (R00514, EC 3.6.1.5). Catalysed by apyrase: 140809100; apyrase: 140820844.
  dCTP => dCMP. dCTP + H2O <=> dCMP + Diphosphate (R01668, EC 3.6.1.12). Catalysed by dCTP diphosphatase: 140803897, 140829986, 140835133.
  dCMP => dUMP. dCMP + H2O <=> dUMP + Ammonia (R01663, EC 3.5.4.12). Catalysed by dCMP deaminase: 140833609.
  dCMP => Deoxycytidine. dCMP + H2O <=> Deoxycytidine + Orthophosphate (R01664, EC 3.1.3.5, 3.1.3.89). Catalysed by 5'/3'-nucleotidase: 140829201, 140829202, 140830691, 140834924; 5'-deoxynucleotidase: 140805876, 140817021.
  dCMP <=> dCDP. ATP + dCMP <=> ADP + dCDP (R01665, EC 2.7.4.14). Catalysed by UMP-CMP kinase: 140825651, 140826682, 140841087, 140842638.
  2'-Deoxy-5-hydroxymethylcytidine-5'-diphosphate => 2'-Deoxy-5-hydroxymethylcytidine-5'-triphosphate. 2'-Deoxy-5-hydroxymethylcytidine-5'-diphosphate + ATP <=> 2'-Deoxy-5-hydroxymethylcytidine-5'-triphosphate + ADP (R00139, EC 2.7.4.6). Catalysed by nucleoside-diphosphate kinase: 140807976, 140821729, 140826671, 140829300.
  Deoxycytidine => Deoxyuridine. Deoxycytidine + H2O <=> Deoxyuridine + Ammonia (R02485, EC 3.5.4.5). Catalysed by cytidine deaminase: 140818540, 140818590, 140825876.
  Cytidine => CMP. GTP + Cytidine <=> GDP + CMP (R00517, EC 2.7.1.48). Catalysed by uridine kinase: 140803322, 140804472, 140807826, 140816590, 140821974, 140822708, 140832892.
  Cytidine => CMP. dATP + Cytidine <=> dADP + CMP (R01548). Catalysed by uridine kinase: 140803322, 140804472, 140807826, 140816590, 140821974, 140822708, 140832892.
  Cytidine => Uridine. Cytidine + H2O <=> Uridine + Ammonia (R01878, EC 3.5.4.5). Catalysed by cytidine deaminase: 140818540, 140818590, 140825876.
  Cytidine => CMP. dGTP + Cytidine <=> dGDP + CMP (R02091). Catalysed by uridine kinase: 140803322, 140804472, 140807826, 140816590, 140821974, 140822708, 140832892.
  Cytidine => CMP. dCTP + Cytidine <=> dCDP + CMP (R02371). Catalysed by uridine kinase: 140803322, 140804472, 140807826, 140816590, 140821974, 140822708, 140832892.
  Cytidine => CMP. dUTP + Cytidine <=> dUDP + CMP (R02372). Catalysed by uridine kinase: 140803322, 140804472, 140807826, 140816590, 140821974, 140822708, 140832892.
  CTP => CDP. CTP + H2O <=> CDP + Orthophosphate (R00569, EC 3.6.1.5). Catalysed by apyrase: 140809100; apyrase: 140820844.
  P1,P4-Bis(5'-uridyl) tetraphosphate => UTP. P1,P4-Bis(5'-uridyl) tetraphosphate + H2O <=> UTP + UMP (R00969, EC 3.6.1.17). Catalysed by bis(5'-nucleosidyl)-tetraphosphatase: 140829832, 140834315.
  3'-UMP => Uridine. 3'-UMP + H2O <=> Uridine + Orthophosphate (R01877, EC 3.1.3.6). Catalysed by 5'/3'-nucleotidase: 140829201, 140829202, 140830691, 140834924.
  3'-CMP => Cytidine. 3'-CMP + H2O <=> Cytidine + Orthophosphate (R02370, EC 3.1.3.6). Catalysed by 5'/3'-nucleotidase: 140829201, 140829202, 140830691, 140834924.

[Other genes on the map]
  140830711: ribonucleoside-diphosphate reductase small chain

This pathway is Pyrimidine metabolism - Primulina eburnea.
KEGG pathway pebu00240
Class: Metabolism > Nucleotide metabolism

[Modules complete in this genome]
  Pyrimidine degradation, uracil => beta-alanine, thymine => 3-aminoisobutanoate (M00046)
  Pyrimidine ribonucleotide biosynthesis, UMP => UDP/UTP,CDP/CTP (M00052)
  Deoxyribonucleotide biosynthesis, ADP/GDP/CDP/UDP => dATP/dGTP/dCTP/dUTP (M00053)
  Pyrimidine deoxyribonucleotide biosynthesis, UDP => dTTP (M00938)
